Pathway: Glyoxylate and dicarboxylate metabolism - Streptococcus lingualis
KEGG pathway slin00630
Organism: Streptococcus lingualis (Prokaryotes > Bacteria > Bacilli > Streptococcus)
The steps and any description are KEGG's general ones. This genome's genes are matched to them by orthology.
Only part of this genome's gene assignments is listed here.
Class: Metabolism > Carbohydrate metabolism

## Reactions
Glycine => L-Serine. 5,10-Methylenetetrahydrofolate + Glycine + H2O <=> Tetrahydrofolate + L-Serine (R00945, EC 2.1.2.1). Catalysed by glycine hydroxymethyltransferase: glyA (SM123_05715).
Glycine => Ammonia. Glycine + Tetrahydrofolate + NAD+ <=> 5,10-Methylenetetrahydrofolate + Ammonia + CO2 + NADH + H+ (R01221, EC 1.4.1.27). Catalysed by dihydrolipoyl dehydrogenase: lpdA (SM123_05615).
L-Glutamate => L-Glutamine. ATP + L-Glutamate + Ammonia <=> ADP + Orthophosphate + L-Glutamine (R00253, EC 6.3.1.2). Catalysed by glutamine synthetase: glnA (SM123_01870).
